Toxoplasmosis - Pteronotus mesoamericanus (Parnell's mustached bat)
KEGG pathway ppam05145
Organism: Pteronotus mesoamericanus (Parnell's mustached bat) (Eukaryotes > Animals > Mammals > Chiroptera)
Projected from a reference pathway through KEGG orthologs, so not all of it need apply to this organism.
Class: Human Diseases > Infectious disease: parasitic

Interactions and regulation (reference wiring, genes placed by orthology):
  Key: -> activation, -| inhibition, => induced expression, =| repressed expression, --- binding, -+- dissociation, ..> indirect effect, -/- lost interaction, ... state change.
  IFNG --- IFNGR1/IFNGR2
  IFNGR1/IFNGR2 --- JAK1/JAK2
  JAK1/JAK2 -> STAT1 (phosphorylation)
  STAT1 -> CIITA
  STAT1 => NOS2
  CIITA => 129066985 [MHC2] group (129066985 [MHC2], 129066987 [MHC2], 129066989 [MHC2], 129067350 [MHC2], 129067351 [MHC2], 129067352 [MHC2], 129073401 [MHC2])
  LY96 --- TLR4
  TLR4 -> MYD88
  MYD88 -> IRAK1/IRAK4
  IRAK1/IRAK4 -> TRAF6
  TRAF6 -> the complex of TAB1/TAB2 + MAP3K7
  SOCS1 -| JAK1/JAK2 (binding/association)
  LAMC1 group (LAMC1, LAMB1, LAMA2, LAMA1, LAMA5, LAMA3, LAMA4, LAMB2, LAMB3, LAMB4, LAMC2, LAMC3) --- ITGA6/ITGB1
  HSPA8 group (HSPA8, 129063758 [HSPA1_6_8], 129066979 [HSPA1_6_8], 129067324 [HSPA1_6_8], 129082353 [HSPA1_6_8], 129083074 [HSPA1_6_8], 129085414 [HSPA1_6_8], 129085732 [HSPA1_6_8]) --- TLR2
  TLR2 -> MYD88
  MAP3K7 -> MAP2K3/MAP2K6; CHUK/IKBKB/IKBKG (phosphorylation)
  MAP3K7 -> MAPK9/MAPK8/MAPK10; MAPK3/MAPK1 (phosphorylation, indirect effect)
  MAP2K3/MAP2K6 -> MAPK14 group (MAPK14, MAPK13, MAPK12, MAPK11) (phosphorylation)
  CHUK/IKBKB/IKBKG phosphorylates NFKBIA/NFKBIB
  NFKBIA/NFKBIB -+- NFKB1/RELA
  NFKB1/RELA => NOS2; IL12A/IL12B; TNF; BCL2/BCL2L1; BIRC3/BIRC2/XIAP
  BIRC3/BIRC2/XIAP -| CASP9; CASP3
  CASP9 -> CASP3
  TNF --- TNFRSF1A
  TNFRSF1A -> CASP8 (indirect effect)
  CASP8 -> CASP3
  CD40LG --- CD40
  CD40 => IL12A/IL12B (indirect effect)
  GNAI1 group (GNAI1, GNAI3, GNAI2, GNAO1) -> PIK3CG/PIK3R5/PIK3R6 (indirect effect)
  PIK3CG/PIK3R5/PIK3R6 -> PDPK1 via Phosphatidylinositol-3,4,5-trisphosphate
  PDPK1 -> AKT1/AKT3/AKT2 (phosphorylation)
  AKT1/AKT3/AKT2 -| BAD (phosphorylation)
  129062822 [CYC] group (129062822 [CYC], 129082218 [CYC], 129083450 [CYC], 129084433 [CYC]) -> CASP9
  PPIF -> 129087715 [CCR5]
  129087715 [CCR5] -> GNAI1 group
  GNAI1 group => IL12A/IL12B (indirect effect)
  ALOX5 is linked to Lipoxin A4 (relation type not given)
  IL10 --- IL10RA/IL10RB
  IL10RA/IL10RB --- JAK1/TYK2
  JAK1/TYK2 -> STAT3 (phosphorylation)
  STAT3 =| IL12A/IL12B (indirect effect)

Genes:
  ALOX5 (129073187): arachidonate 5-lipoxygenase [K00461; EC 1.13.11.34]
  BAD (129068612): bcl2-associated agonist of cell death [K02158]
  BCL2 (129078764): apoptosis regulator Bcl-2 isoform X1 [K02161]
  CASP3 (129064891): caspase-3 isoform X1 [K02187; EC 3.4.22.56]
  NFKB1 (129085322): nuclear factor NF-kappa-B p105 subunit isoform X1 [K02580]
  NFKBIB (129076653): NF-kappa-B inhibitor beta isoform X1 [K02581]
  TNF (129066972): tumor necrosis factor [K03156]
  TNFRSF1A (129071418): tumor necrosis factor receptor superfamily member 1A [K03158]
  CD40 (129070434): tumor necrosis factor receptor superfamily member 5 [K03160]
  CD40LG (129075429): CD40 ligand [K03161]
  TRAF6 (129080456): TNF receptor-associated factor 6 [K03175; EC 2.3.2.27]
  129063758: LOW QUALITY PROTEIN: heat shock cognate 71 kDa protein-like [K03283]
  129066979: heat shock 70 kDa protein 1-like [K03283]
  129067324: heat shock 70 kDa protein 1 [K03283]
  HSPA8 (129075387): heat shock cognate 71 kDa protein [K03283]
  129082353: LOW QUALITY PROTEIN: heat shock cognate 71 kDa protein-like [K03283]
  129083074: LOW QUALITY PROTEIN: heat shock cognate 71 kDa protein-like [K03283]
  129085414: LOW QUALITY PROTEIN: heat shock cognate 71 kDa protein-like [K03283]
  129085732: LOW QUALITY PROTEIN: heat shock cognate 71 kDa protein-like [K03283]
  129087715: C-C chemokine receptor type 5-like [K04180]
  MAPK3 (129078069): mitogen-activated protein kinase 3 [K04371; EC 2.7.11.24]
  MAPK1 (129086248): mitogen-activated protein kinase 1 [K04371; EC 2.7.11.24]
  CASP8 (129080711): caspase-8 [K04398; EC 3.4.22.61]
  CASP9 (129075586): caspase-9 [K04399; EC 3.4.22.62]
  TAB1 (129077831): TGF-beta-activated kinase 1 and MAP3K7-binding protein 1 isoform X1 [K04403]
  TAB2 (129067833): TGF-beta-activated kinase 1 and MAP3K7-binding protein 2 [K04404]
  MAP3K7 (129067639): mitogen-activated protein kinase kinase kinase 7 isoform X1 [K04427; EC 2.7.11.25]
  MAP2K3 (129068738): dual specificity mitogen-activated protein kinase kinase 3 [K04432; EC 2.7.12.2]
  MAP2K6 (129070245): dual specificity mitogen-activated protein kinase kinase 6 isoform X1 [K04433; EC 2.7.12.2]
  MAPK9 (129065007): mitogen-activated protein kinase 9 isoform X1 [K04440; EC 2.7.11.24]
  MAPK8 (129069687): mitogen-activated protein kinase 8 isoform X1 [K04440; EC 2.7.11.24]
  MAPK10 (129085376): mitogen-activated protein kinase 10 isoform X1 [K04440; EC 2.7.11.24]
  MAPK14 (129067412): mitogen-activated protein kinase 14 isoform X1 [K04441; EC 2.7.11.24]
  MAPK13 (129067413): mitogen-activated protein kinase 13 [K04441; EC 2.7.11.24]
  MAPK12 (129068299): mitogen-activated protein kinase 12 [K04441; EC 2.7.11.24]
  MAPK11 (129068300): mitogen-activated protein kinase 11 [K04441; EC 2.7.11.24]
  JAK2 (129078300): tyrosine-protein kinase JAK2 [K04447; EC 2.7.10.2]
  AKT1 (129066231): RAC-alpha serine/threonine-protein kinase [K04456; EC 2.7.11.1]
  AKT3 (129073033): RAC-gamma serine/threonine-protein kinase [K04456; EC 2.7.11.1]
  AKT2 (129076641): RAC-beta serine/threonine-protein kinase [K04456; EC 2.7.11.1]
  CHUK (129077110): inhibitor of nuclear factor kappa-B kinase subunit alpha isoform X1 [K04467; EC 2.7.11.10]
  GNAO1 (129068222): guanine nucleotide-binding protein G(o) subunit alpha isoform X1 [K04534]
  BCL2L1 (129070790): bcl-2-like protein 1 isoform X1 [K04570]
  GNAI1 (129063302): guanine nucleotide-binding protein G(i) subunit alpha-1 [K04630]
  GNAI3 (129063882): guanine nucleotide-binding protein G(i) subunit alpha-3 [K04630]
  GNAI2 (129087786): guanine nucleotide-binding protein G(i) subunit alpha-2 [K04630]
  IFNG (129076046): interferon gamma [K04687]
  STAT3 (129086937): signal transducer and activator of transcription 3 isoform X1 [K04692]
  SOCS1 (129083397): suppressor of cytokine signaling 1 [K04694]
  XIAP (129073352): E3 ubiquitin-protein ligase XIAP [K04725; EC 2.3.2.27]
  MYD88 (129088050): myeloid differentiation primary response protein MyD88 [K04729]
  IRAK1 (129074364): interleukin-1 receptor-associated kinase 1 isoform X1 [K04730; EC 2.7.11.1]
  IRAK4 (129084910): interleukin-1 receptor-associated kinase 4 [K04733; EC 2.7.11.1]
  NFKBIA (129082066): NF-kappa-B inhibitor alpha [K04734]
  RELA (129068571): transcription factor p65 [K04735]
  IFNGR1 (129067802): interferon gamma receptor 1 isoform X1 [K05132]
  IFNGR2 (129072512): interferon gamma receptor 2 [K05133]
  IL10RA (129085924): interleukin-10 receptor subunit alpha [K05134]
  IL10RB (129074188): interleukin-10 receptor subunit beta [K05135]
  LY96 (129088449): lymphocyte antigen 96 isoform X1 [K05400]
  IL12A (129073129): LOW QUALITY PROTEIN: interleukin-12 subunit alpha [K05406]
  IL12B (129066360): interleukin-12 subunit beta [K05425]
  IL10 (129062079): interleukin-10 [K05443]
  LAMC1 (129081987): laminin subunit gamma-1 [K05635]
  LAMB1 (129063288): laminin subunit beta-1 [K05636]
  LAMA2 (129067768): laminin subunit alpha-2 [K05637]
  LAMA1 (129081686): laminin subunit alpha-1 [K05637]
  ITGB1 (129077762): integrin beta-1 isoform X1 [K05719]
  LAMA5 (129073871): laminin subunit alpha-5 [K06240]
  LAMA3 (129078645): laminin subunit alpha-3 isoform X1 [K06240]
  LAMA4 (129067709): laminin subunit alpha-4 isoform X1 [K06241]
  LAMB2 (129087768): laminin subunit beta-2 [K06243]
  LAMB3 (129062332): laminin subunit beta-3 [K06244]
  LAMB4 (129063394): laminin subunit beta-4 [K06245]
  LAMC2 (129081875): laminin subunit gamma-2 [K06246]
  LAMC3 (129079570): laminin subunit gamma-3 [K06247]
  PDPK1 (129083615): 3-phosphoinositide-dependent protein kinase 1 isoform X1 [K06276; EC 2.7.11.1]
  ITGA6 (129061843): integrin alpha-6 isoform X1 [K06485]
  129066985: LOW QUALITY PROTEIN: HLA class II histocompatibility antigen, DQ beta 1 chain-like [K06752]
  129066987: HLA class II histocompatibility antigen, DM beta chain isoform X1 [K06752]
  129066989: HLA class II histocompatibility antigen, DM alpha chain [K06752]
  129067350: HLA class II histocompatibility antigen, DR alpha chain [K06752]
  129067351: DLA class II histocompatibility antigen, DR-1 beta chain [K06752]
  129067352: SLA class II histocompatibility antigen, DQ haplotype D alpha chain-like [K06752]
  129073401: LOW QUALITY PROTEIN: HLA class II histocompatibility antigen, DP beta 1 chain-like [K06752]
  IKBKB (129064790): inhibitor of nuclear factor kappa-B kinase subunit beta isoform X1 [K07209; EC 2.7.11.10]
  IKBKG (129074378): NF-kappa-B essential modulator [K07210]
  CIITA (129083396): MHC class II transactivator [K08060; EC 2.7.11.1]
  129062822: cytochrome c [K08738]
  129082218: cytochrome c [K08738]
  129083450: cytochrome c [K08738]
  129084433: cytochrome c [K08738]
  PPIF (129069841): peptidyl-prolyl cis-trans isomerase F, mitochondrial [K09565; EC 5.2.1.8]
  TLR2 (129061625): toll-like receptor 2 [K10159]
  TLR4 (129079317): toll-like receptor 4 [K10160]
  JAK1 (129071023): tyrosine-protein kinase JAK1 [K11217; EC 2.7.10.2]
  TYK2 (129061567): non-receptor tyrosine-protein kinase TYK2 isoform X1 [K11219; EC 2.7.10.2]
  STAT1 (129065467): signal transducer and activator of transcription 1-alpha/beta isoform X1 [K11220]
  LDLR (129061362): low-density lipoprotein receptor [K12473]
  NOS2 (129070278): nitric oxide synthase, inducible isoform X1 [K13241; EC 1.14.13.39]
  TGFB1 (129076675): transforming growth factor beta-1 proprotein [K13375]
  TGFB2 (129072973): transforming growth factor beta-2 proprotein isoform X1 [K13376]
  TGFB3 (129065729): transforming growth factor beta-3 proprotein [K13377]
  BIRC3 (129085864): baculoviral IAP repeat-containing protein 3 [K16060]
  BIRC2 (129085986): baculoviral IAP repeat-containing protein 2 [K16060]
  PIK3CG (129062922): phosphatidylinositol 4,5-bisphosphate 3-kinase catalytic subunit gamma isoform [K21289; EC 2.7.1.153]
  PIK3R5 (129068705): phosphoinositide 3-kinase regulatory subunit 5 isoform X1 [K21290]
  PIK3R6 (129068706): phosphoinositide 3-kinase regulatory subunit 6 [K21290]
